galactolipid biosynthesis I

Organism: Carica papaya
Source: PapayaCyc enzyme list, placed on PMN pathways by enzyme name (computationally predicted pathway/genome database)

Identifier: PWY-401
Synonyms: galactosylglyceride biosynthesis I; glycosylglyceride biosynthesis
Pathway class: Glycolipid Biosynthesis
Evidence in the reference record: computational

Summary (from the reference record of this pathway):
General Info Phosphoglycerides (phospholipids) are major membrane lipids found in nature which have phosphate as their hydrophilic heads. In contrast, the plant plastid (including chloroplast) membrane only has phosphoglycerides as a minor constituent. Instead, glycosylglycerides (glycolipids) are the main membrane lipids, which have sugars as their hydrophilic heads. There are three important glycosylglycerides: monogalactosyldiacylglycerol (MGDG), digalactosyldiacylglycerol (DGDG), and sulfoquinovosyldiacylglycerol (SQDG, see sulfolipid biosynthesis). Both MGDG and DGDG have galactose as the sugar group and are also known as galactolipids. SQDG has sulfoquinovose as the sugar group and is thus known as sulfolipid. All these glycosylglycerides are synthesized within the chloroplast using diacylglycerol (DAG) as the substrate. In plants, DAG and DAG-derived glycosylglycerides are classified as either prokaryotic or eukaryotic. The prokaryotic pathway uses fatty acids synthesized de novo in plastids. Because of the substrate specificity of plastid acyltransferases, the DAG pool made from the prokaryotic pathway has 16-carbon fatty acids at the sn-2 position of glycerol backbone, and 18-carbon at the sn-1 position. The C18/C16 structure is similar to that of cyanobacteria glycerolipids and is called prokaryotic. In the eukaryotic pathway, fatty acids synthesized in plastids are exported to cytosol, and are used in endoplasmic reticulum for the synthesis of DAG. Because of the substrate specificity of ER isozyme acyltransferases, the DAG pool is highly enriched with 18-carbon fatty acids at sn-1 and sn-2 positions. The C18/C18 structure is only found in eukaryotic lipids, and is thus called eukaryotic. About this pathway In Arabidopsis, MGD1 and DGD1 are responsible for the bulk of MGDG and DGDG biosynthesis, respectively. MGD2, MGD3 and DGD2 are of conditional importance in glycolipid biosynthesis when the plants are under phosphate deprivation. In addition to MGDG and DGDG, under certain circumstances, plants can synthesize higher galactosylated forms of galactoglycerolipids by a galactolipid:galactolipid galactosyltransferase (GGGT). The GGGT activity is not detectable in plants under normal growth conditions. Since GGGT activity also generates a DAG molecule, by providing DAG, it is postulated to be involved in remodeling of MGDG or triacylglycerol biosynthesis in extreme conditions.

Steps:
1. UDP-α-D-galactose + a 1,2-diacyl-sn-glycerol => a 1,2-diacyl-3-O-(β-D-galactopyranosyl)-sn-glycerol + UDP + H+ (EC 2.4.1.46; 2.4.1.46-RXN)
   enzyme: monogalactosyldiacylglycerol synthase, encoded by EVM.TU.SUPERCONTIG_277.14, EVM.TU.SUPERCONTIG_148.42
2. 2 1,2-diacyl-3-O-(β-D-galactopyranosyl)-sn-glycerol => a 1,2-diacyl-sn-glycerol + a 1,2-diacyl-3-O-[β-D-galactosyl-(1→6)-β-D-galactosyl]-sn-glycerol (EC 2.4.1.184; RXN-1226)
   no enzyme is linked to this step in the database
3. a 1,2-diacyl-3-O-(β-D-galactopyranosyl)-sn-glycerol + a 1,2-diacyl-3-O-[β-D-galactosyl-(1→6)-β-D-galactosyl]-sn-glycerol => a trigalactosyldiacylglycerol + a 1,2-diacyl-sn-glycerol (EC 2.4.1.184; RXN-9721)
   no enzyme is linked to this step in the database
4. a 1,2-diacyl-3-O-(β-D-galactopyranosyl)-sn-glycerol + a trigalactosyldiacylglycerol => a tetragalactosyldiacylglycerol + a 1,2-diacyl-sn-glycerol (EC 2.4.1.184; RXN-16635)
   no enzyme is linked to this step in the database
5. UDP-α-D-galactose + a 1,2-diacyl-3-O-(β-D-galactopyranosyl)-sn-glycerol => an α,β-digalactosyldiacylglycerol + UDP + H+ (EC 2.4.1.241; RXN-1225)
   enzyme: digalactosyldiacylglycerol synthase, encoded by EVM.TU.SUPERCONTIG_104.29, EVM.TU.SUPERCONTIG_104.30, EVM.TU.SUPERCONTIG_18.204
   follows step 1

Genes (5): EVM.TU.SUPERCONTIG_277.14, EVM.TU.SUPERCONTIG_148.42, EVM.TU.SUPERCONTIG_104.29, EVM.TU.SUPERCONTIG_104.30, EVM.TU.SUPERCONTIG_18.204
